Dimethylallyl diphosphate biosynthesis in Hyaloscypha bicolor E

Class: Isoprenoid biosynthesis. Proteins placed by automatic annotation (unreviewed entries).

Sub-pathway: dimethylallyl diphosphate from isopentenyl diphosphate
Step 1 of 1: isopentenyl-diphosphate Delta-isomerase (EC 5.3.3.2). Genes: K444DRAFT_558369 (A0A2J6TIZ2)
  isopentenyl diphosphate = dimethylallyl diphosphate [RHEA:23284]
